# ABC transporters - Anaplasma phagocytophilum HZ
KEGG pathway aph02010
Organism: Anaplasma phagocytophilum HZ (Prokaryotes > Bacteria > Alphaproteobacteria > Anaplasma)
Genes are placed on KEGG's reference pathway by orthology. The organism may not use every step.
Class: Environmental Information Processing > Membrane transport

The ATP-binding cassette (ABC) transporters form one of the largest known protein families, and are widespread in bacteria, archaea, and eukaryotes. They couple ATP hydrolysis to active transport of a wide variety of substrates such as ions, sugars, lipids, sterols, peptides, proteins, and drugs. The structure of a prokaryotic ABC transporter usually consists of three components; typically two integral membrane proteins each having six transmembrane segments, two peripheral proteins that bind and hydrolyze ATP, and a periplasmic (or lipoprotein) substrate-binding protein. Many of the genes for the three components form operons as in fact observed in many bacterial and archaeal genomes. On the other hand, in a typical eukaryotic ABC transporter, the membrane spanning protein and the ATP-binding protein are fused, forming a multi-domain protein with the membrane-spanning domain (MSD) and the nucleotide-binding domain (NBD).

## Interactions and regulation (reference wiring, genes placed by orthology)
Orthophosphate is linked to the complex of pstB + pstA + pstC + APH_1050 [pstS] (relation type not given).
Fe3+ is linked to the complex of APH_0986 [afuC] + APH_1045 [afuB] + APH_0051 [afuA] (relation type not given).
Lipoprotein is linked to the complex of APH_0041 [lolD] + APH_1341 [lolC_E_F] (relation type not given).
Heme is linked to the complex of ccmA + APH_1397 [ccmB] + ccmC (relation type not given).
Phospholipid is linked to the complex of APH_0004 [mlaF] + APH_0003 [mlaE] + APH_1394 [mlaC] + APH_0045 [mlaD] (relation type not given).
Zinc cation is linked to the complex of APH_0983 [znuC] + APH_0399 [znuB] + APH_0982 [znuA] (relation type not given).

## Genes
APH_0051: iron-binding protein [K02012]
APH_1045: ABC transporter, permease protein [K02011]
APH_0986: ABC transporter, ATP-binding protein [K02010; EC 7.2.2.7]
APH_1394: conserved hypothetical protein [K07323]
APH_0045: mce-related protein [K02067]
APH_0003: putative ABC transporter, permease protein [K02066]
APH_0004: ABC transporter, ATP-binding protein [K02065]
APH_1050: putative phosphate ABC transporter, periplasmic phosphate-binding protein [K02040]
pstC (APH_1060): phosphate ABC transporter, permease protein PstC [K02037]
pstA (APH_0370): phosphate ABC transporter, permease protein PtsA [K02038]
pstB (APH_0313): phosphate ABC transporter, ATP-binding protein [K02036; EC 7.3.2.1]
APH_0982: putative cation ABC transporter, periplasmic cation-binding protein [K09815]
APH_0399: ABC 3 transport family protein [K09816]
APH_0983: putative cation ABC transporter, ATP-binding protein [K09817; EC 7.2.2.20]
APH_1341: lipoprotein releasing system, transmembrane protein, LolC/E family [K09808]
APH_0041: ABC transporter, ATP-binding protein [K09810; EC 7.6.2.-]
ccmC (APH_0168): heme exporter protein CcmC [K02195]
APH_1397: putative heme exporter protein CcmB [K02194]
ccmA (APH_0125): heme exporter protein CcmA [K02193; EC 7.6.2.5]
APH_0256: type I secretion system ATPase/hypothetical protein [K12536]
